Hydrogen sulfide biosynthesis in Couchioplanes caeruleus subsp. caeruleus

Class: Sulfur metabolism. Proteins placed by automatic annotation (unreviewed entries).

Sub-pathway: sulfite from sulfate
Step 1 of 3: sulfate adenylyltransferase (EC 2.7.7.4). Genes: cysN (BG844_03130, A0A1K0GWG9)
  sulfate + ATP + H(+) = adenosine 5'-phosphosulfate + diphosphate [RHEA:18133]
